Organism: Ananas comosus
Source: PlantRegMap
Method: promoter scan with the factor's binding motif, no further support

Genes with the motif in their promoter (207):
Aco017167, Aco029115, Aco020789, Aco030470, Aco017988, Aco031215, Aco014007, Aco015174, Aco004275, Aco003150, Aco019318, Aco014405, Aco021163, Aco013784, Aco001256, Aco014640, Aco018364, Aco022227, Aco016736, Aco006956, Aco016777, Aco010255, Aco014218, Aco018213, Aco004869,
Aco010841, Aco013785, Aco003564, Aco012880, Aco014252, Aco018650, Aco011870, Aco003064, Aco027900, Aco029479, Aco002163, Aco005910, Aco019649, Aco015347, Aco007038, Aco029616, Aco014893, Aco021295, Aco024871, Aco000680, Aco021879, Aco013786, Aco009458, Aco006295, Aco028169,
Aco005725, Aco006537, Aco021380, Aco011690, Aco016064, Aco024723, Aco031773, Aco013638, Aco013840, Aco005081, Aco011317, Aco013530, Aco031084, Aco031723, Aco009912, Aco024514, Aco010256, Aco009291, Aco026838, Aco003315, Aco003028, Aco015705, Aco026330, Aco003469, Aco014925,
Aco003904, Aco031126, Aco020318, Aco027002, Aco026903, Aco017675, Aco004020, Aco029836, Aco020406, Aco010172, Aco011915, Aco004630, Aco011032, Aco027590, Aco027030, Aco012834, Aco016630, Aco002129, Aco009488, Aco016408, Aco014304, Aco000569, Aco019741, Aco030357, Aco003769,
Aco014010, Aco012018, Aco026082, Aco009482, Aco029397, Aco009378, Aco003709, Aco001926, Aco030207, Aco026402, Aco015313, Aco016959, Aco009874, Aco019731, Aco009240, Aco024714, Aco015192, Aco030916, Aco003199, Aco027097, Aco004688, Aco020986, Aco018062, Aco025104, Aco015746,
Aco030874, Aco025338, Aco008098, Aco004602, Aco014098, Aco011329, Aco005955, Aco007045, Aco025080, Aco020740, Aco003045, Aco014826, Aco005900, Aco004871, Aco025375, Aco001194, Aco024974, Aco014301, Aco000454, Aco009816, Aco013407, Aco008046, Aco007343, Aco001475, Aco017987,
Aco014579, Aco006054, Aco018965, Aco006253, Aco012472, Aco002717, Aco021212, Aco023563, Aco030493, Aco003192, Aco004394, Aco002506, Aco004677, Aco006443, Aco006378, Aco009292, Aco002780, Aco014406, Aco023734, Aco013268, Aco008168, Aco027642, Aco018518, Aco003788, Aco021288,
Aco002555, Aco009632, Aco019863, Aco016696, Aco030604, Aco000436, Aco028406, Aco004364, Aco018312, Aco012041, Aco031545, Aco001599, Aco028094, Aco022666, Aco014096, Aco004996, Aco017403, Aco028272, Aco018229, Aco007725, Aco011152, Aco029100, Aco009875, Aco011727, Aco004632,
Aco024544, Aco023666, Aco026191, Aco013634, Aco006572, Aco023948, Aco025684

Regulon: Aco012211 targets
